DNA Double Strand Break Response

Organism: Canis familiaris
Source: Reactome R-CFA-5693606; GO: double-strand break repair (GO:0006302)

Inferred computationally, by protein orthology, from the curated human pathway; names of forms and residue numbers follow that pathway's proteins.

Part of: DNA Double-Strand Break Repair
Sub-pathways:
- Sensing of DNA Double Strand Breaks (followed by: Recruitment and ATM-mediated phosphorylation of repair and signaling proteins at DNA double strand breaks)
- Recruitment and ATM-mediated phosphorylation of repair and signaling proteins at DNA double strand breaks

References, PMID: 20965415

Members (sub-pathways included) (55): A0A8I3NUE4, A0A8I3NWA6, A0A8I3PFZ3, A0A8I3PGB2, ABL1, ABRAXAS1, APBB1, ATM, BABAM1, BABAM2, BAP1, BARD1, BAZ1B, BRCA1, CHEK2, EYA1, EYA2, EYA3, EYA4, FUNDC2, H2AX, H2BC10, H2BC15, H2BC2, H2BC21, H2BC26, H2BC27, H2BC3, H3C4, HERC2, KAT5, KDM4A, KDM4B, LOC119866208, LOC119867697, LOC119868036, LOC119877539, LOC119877881, LOC119877882, MAPK8, MDC1, MRE11, NBN, NSD2, PIAS4, PPP5C, RAD50, RNF168, RPS27A, SMARCA5, TP53, TP53BP1, UBA52, UBXN1, UIMC1